D-ribose degradation in Paracoccus haematequi

Class: Carbohydrate metabolism. Proteins placed by automatic annotation (unreviewed entries).

Sub-pathway: D-ribose 5-phosphate from beta-D-ribopyranose
Step 1 of 2: D-ribose pyranase (EC 5.4.99.62). Genes: rbsD (PARHAE_02927, A0A3S4ETA7)
  beta-D-ribopyranose = beta-D-ribofuranose [RHEA:25432]
Step 2 of 2: ribokinase (EC 2.7.1.15). Genes: rbsK (PARHAE_01455, A0A3S4CY47)
  D-ribose + ATP = D-ribose 5-phosphate + ADP + H(+) [RHEA:13697]
